Pathway: Polyketide sugar unit biosynthesis - Mycobacterium canettii CIPT 140070017
KEGG pathway mcz00523
Organism: Mycobacterium canettii CIPT 140070017 (Prokaryotes > Bacteria > Actinomycetota > Mycobacterium)
Projected from a reference pathway through KEGG orthologs, so not all of it need apply to this organism.
Class: Metabolism > Metabolism of terpenoids and polyketides

dTDP-L-Rha biosynthesis, Glc-1P => dTDP-L-Rha (module M00793, complete in this genome):
1. D-Glucose 1-phosphate => dTDP-glucose. dTTP + D-Glucose 1-phosphate <=> Diphosphate + dTDP-glucose (R02328, EC 2.7.7.24). Catalysed by glucose-1-phosphate thymidylyltransferase: rmlA (BN45_10365).
2. dTDP-glucose => dTDP-4-oxo-6-deoxy-D-glucose. dTDP-glucose <=> dTDP-4-oxo-6-deoxy-D-glucose + H2O (R06513, EC 4.2.1.46). Catalysed by dTDP-glucose 4,6-dehydratase: rfbB (BN45_110146), rmlB (BN45_70121).
3. dTDP-4-oxo-6-deoxy-D-glucose <=> dTDP-4-dehydro-beta-L-rhamnose (R06514, EC 5.1.3.13). Catalysed by dTDP-4-dehydrorhamnose 3,5-epimerase: rmlC (BN45_70122).
4. dTDP-4-dehydro-beta-L-rhamnose => dTDP-L-rhamnose. dTDP-L-rhamnose + NADP+ <=> dTDP-4-dehydro-beta-L-rhamnose + NADPH + H+ (R02777, EC 1.1.1.133). Catalysed by dTDP-4-dehydrorhamnose reductase: rmlD (BN45_60298).

Further reactions:
dTDP-6-deoxy-beta-L-talose <=> dTDP-L-rhamnose (R10279, EC 5.1.3.25). Catalysed by dTDP-L-rhamnose 4-epimerase: BN45_10603.

Compounds on the reference map, across all species:
D-Glucose 1-phosphate; dTDP-4-dehydro-beta-L-rhamnose; dTDP-glucose; dTDP-6-deoxy-beta-L-talose; dTDP-L-rhamnose; dTDP-4-amino-4,6-dideoxy-D-glucose; dTDP-D-glucuronate; dTDP-3,4-dioxo-2,6-dideoxy-D-glucose; dTDP-D-fucose; dTDP-4-dimethylamino-4,6-dideoxy-5-C-methyl-D-allose; dTDP-4-oxo-5-C-methyl-L-rhamnose; dTDP-4-amino-4,6-dideoxy-5-C-methyl-D-allose; dTDP-4-oxo-6-deoxy-D-glucose; dTDP-3-oxo-6-deoxy-D-glucose; dTDP-3-oxo-4,6-dideoxy-D-glucose; dTDP-3-amino-3,4,6-trideoxy-D-glucose; dTDP-D-desosamine; dTDP-6-deoxy-D-allose; dTDP-3-methyl-4-oxo-2,6-dideoxy-L-allose; dTDP-L-mycarose; Maltol; dTDP-L-megosamine; dTDP-L-olivose; dTDP-L-oleandrose; dTDP-4-oxo-2,6-dideoxy-D-glucose; dTDP-3-amino-3,6-dideoxy-D-glucose; dTDP-4-oxo-6-deoxy-D-allose; dTDP-4-oxo-2,6-dideoxy-L-mannose; dTDP-4-oxo-2,6-dideoxy-D-allose; dTDP-D-mycaminose; dTDP-3-amino-2,3,6-trideoxy-4-keto-D-glucose; dTDP-5-dimethyl-L-lyxose; dTDP-3-oxo-2,6-dideoxy-D-glucose; dTDP-2,6-dideoxy-D-kanosamine; dTDP-D-angolosamine; dTDP-4-oxo-2,3,6-trideoxy-D-glucose; dTDP-4-amino-2,3,4,6-tetradeoxy-D-glucose; dTDP-D-forosamine; dTDP-3-methyl-4-oxo-2,6-dideoxy-D-glucose; dTDP-3-amino-3,6-dideoxy-alpha-D-galactopyranose; dTDP-3-dimethylamino-3,6-dideoxy-alpha-D-galactopyranose; dTDP-3-dehydro-6-deoxy-alpha-D-galactopyranose; dTDP-3-acetamido-3,6-dideoxy-alpha-D-galactopyranose; dTDP-alpha-D-fucofuranose; dTDP-3-O-methyl-4-oxo-2,6-dideoxy-L-mannose; dTDP-3-N,N-dimethylamino-2,3,6-trideoxy-4-keto-D-glucose; dTDP-3-N,N-dimethylamino-4-oxo-2,3,6-trideoxy-L-allose; dTDP-4-hydroxyamino-4,6-dideoxy-alpha-D-glucose; dTDP-4-deoxy-4-thio-alpha-D-digitoxose; dTDP-3-O-methyl-beta-L-rhamnose; dTDP-4-oxo-alpha-D-xylose; dTDP-4-oxo-2-deoxy-alpha-D-pentos-2-ene; dTDP-4-oxo-2-deoxy-beta-L-xylose; dTDP-4-amino-2,4-dideoxy-beta-L-xylose; dTDP-4-methylamino-2,4-dideoxy-beta-L-xylose; dTDP-4-ethylamino-3-O-methyl-2,4-dideoxy-L-threo-pentopyranose; dTDP-3-methyl-4-oxo-alpha-D-ribopyranose; dTDP-madurosamine

Modules complete in this genome:
dTDP-L-Rha biosynthesis, Glc-1P => dTDP-L-Rha (M00793)

Related pathways:
Novobiocin biosynthesis; Amino sugar and nucleotide sugar metabolism; Streptomycin biosynthesis
